Organism: Gossypium laxum. Proteins placed by automatic annotation (unreviewed entries).

Sub-pathway: CDP-diacylglycerol from sn-glycerol 3-phosphate
Step 1 of 3: glycerol-3-phosphate 1-O-acyltransferase (EC 2.3.1.15). Genes: Golax_020275 (A0A7J8Z972)
  sn-glycerol 3-phosphate + an acyl-CoA = a 1-acyl-sn-glycero-3-phosphate + CoA [RHEA:15325]
Step 2 of 3: 1-acylglycerol-3-phosphate O-acyltransferase (EC 2.3.1.51). Genes: Golax_018235 (A0A7J8Z3D1)
  a 1-acyl-sn-glycero-3-phosphate + an acyl-CoA = a 1,2-diacyl-sn-glycero-3-phosphate + CoA [RHEA:19709]
Step 3 of 3: phosphatidate cytidylyltransferase (EC 2.7.7.41). Genes: Golax_016709 (A0A7J8YY63), Golax_023624 (A0A7J8ZAY7)
  a 1,2-diacyl-sn-glycero-3-phosphate + CTP + H(+) = a CDP-1,2-diacyl-sn-glycerol + diphosphate [RHEA:16229]

Not placed at a step:
Other members. Genes: Golax_013401 (A0A7J8ZRJ5), Golax_013557 (A0A7J8ZRX8), Golax_008081 (A0A7J9A901), Golax_004473 (A0A7J9AJ24), Golax_020743 (A0A7J9AJC0)

Pathway: CDP-diacylglycerol biosynthesis (phospholipid metabolism) in Gossypium laxum.
